Alginate biosynthesis in Spirosoma endbachense

Class: Glycan biosynthesis. Proteins placed by automatic annotation (unreviewed entries).

Other members. Genes: GJR95_30405 (A0A6P1W1Y7)
